# Carotenoid biosynthesis - Gordonia amicalis
KEGG pathway gami00906
Organism: Gordonia amicalis (Prokaryotes > Bacteria > Actinomycetota > Gordonia)
The steps and any description are KEGG's general ones. This genome's genes are matched to them by orthology.
Class: Metabolism > Metabolism of terpenoids and polyketides

[Zeaxanthin biosynthesis, lycopene => beta-carotene => zeaxanthin (module M01045, partly present)]
Step 1: Lycopene <=> gamma-Carotene (R05341, EC 5.5.1.19). Catalysed by lycopene beta-cyclase: IHQ52_15845.
Step 2: gamma-Carotene <=> beta-Carotene (R03824, EC 5.5.1.19). Catalysed by lycopene beta-cyclase: IHQ52_15845.
Step 3: beta-Carotene => beta-Cryptoxanthin. Reaction R07558. No gene is listed for this step.
Step 4: beta-Cryptoxanthin => Zeaxanthin. Reaction R07559. No gene is listed for this step.

[Further reactions]
  Geranylgeranyl diphosphate => Prephytoene diphosphate. 2 Geranylgeranyl diphosphate <=> Diphosphate + Prephytoene diphosphate (R02065, EC 2.5.1.32). Catalysed by 15-cis-phytoene synthase: IHQ52_05425.
  Prephytoene diphosphate => 15-cis-Phytoene. Prephytoene diphosphate <=> Diphosphate + 15-cis-Phytoene (R04218, EC 2.5.1.32). Catalysed by 15-cis-phytoene synthase: IHQ52_05425.
  delta-Carotene <=> alpha-Carotene (R06962, EC 5.5.1.19). Catalysed by lycopene beta-cyclase: IHQ52_15845.
  Prephytoene diphosphate => 15-cis-Phytoene. Prephytoene diphosphate <=> all-trans-Phytoene + Diphosphate (R07270, EC 2.5.1.32). Catalysed by 15-cis-phytoene synthase: IHQ52_05425.
  all-trans-Neurosporene <=> beta-Zeacarotene (R04801, EC 5.5.1.19). Catalysed by lycopene beta-cyclase: IHQ52_15845.
  beta-Zeacarotene <=> 7,8-Dihydro-beta-carotene (R07856, EC 5.5.1.19). Catalysed by lycopene beta-cyclase: IHQ52_15845.
